Gluconeogenesis in Macrococcus caseolyticus JCSC5402

Genome GCF_000010585.1 (Bacilli); 3 of 6 orthologous groups present.

- PpsA, Phosphoenolpyruvate synthase/pyruvate phosphate dikinase (COG0574; EC 2.7.9.1;EC 2.7.9.2): MCCL_RS01515 (WP_041635788.1, 871 aa)
  pyruvate + phosphate + ATP = phosphoenolpyruvate + AMP + diphosphate + H(+); pyruvate + ATP + H2O = phosphoenolpyruvate + AMP + phosphate + 2 H(+)
- PckA, Phosphoenolpyruvate carboxykinase, ATP-dependent (COG1866; EC 4.1.1.49): MCCL_RS08295 (WP_041636111.1, 530 aa)
  oxaloacetate + ATP = phosphoenolpyruvate + ADP + CO2
- SuhB, Archaeal fructose-1,6-bisphosphatase (COG0483; EC 3.1.3.11): MCCL_RS03920 (WP_148184256.1, 244 aa)
  beta-D-fructose 1,6-bisphosphate + H2O = beta-D-fructose 6-phosphate + phosphate
Not found in this genome: PckG (COG1274), Fbp (COG0158), FbpC (COG3855)
